phaeogem Pylaiella littoralis: type I lipoteichoic acid biosynthesis (S. aureus)
Organism: Pylaiella littoralis
5 reactions and 35 genes.

reaction | equation | compartment | EC | gene rule | PMID
1,2-diacylglycerol kinase (ambiguous) | ATP + a 1,2-diacyl-sn-glycerol -> H+ + a phosphatidate + ADP | cytosol | - | (P_littoralis_Contig310_77_4) or (P_littoralis_Contig485_51_3) or (P_littoralis_Contig479_67_1) or (P_littoralis_Contig194_27_1) or (P_littoralis_Contig916_20_4) or (P_littoralis_Contig124_61_2) or (P_littoralis_Contig459_12_1) or (P_littoralis_Contig459_13_1) or (P_littoralis_Contig231_53_1) or (P_littoralis_Contig802_5_1) or (P_littoralis_Contig206_14_2) or (P_littoralis_Contig130_27_1) or (P_littoralis_Contig802_10_1 and P_littoralis_Contig459_2_1 and P_littoralis_Contig802_5_1) or (P_littoralis_Contig108_80_1) or (P_littoralis_Contig459_2_1) or (P_littoralis_Contig459_14_1) or (P_littoralis_Contig802_8_1) or (P_littoralis_Contig802_6_1) | -
CDP diglyceride pyrophosphorylase | CTP + a phosphatidate + H+ -> a CDP-diacylglycerol + diphosphate | cytosol | - | (P_littoralis_Contig1140_12_1) or (P_littoralis_Contig22_52_2) or (P_littoralis_Contig593_1_1) or (P_littoralis_Contig363_19_3) or (P_littoralis_Contig406_5_11) or (P_littoralis_Contig593_1_1 and P_littoralis_Contig406_5_11) or (P_littoralis_Contig347_32_1) | -
3-phosphatidyl-1'-glycerol-3'-phosphate synthase | a CDP-diacylglycerol + sn-glycerol 3-phosphate -> CMP + a phosphatidylglycerophosphate + H+ | cytosol | - | P_littoralis_Contig79_61_1 | -
PGP phosphatase | a phosphatidylglycerophosphate + H2O -> a phosphatidylglycerol + phosphate | cytosol | - | (P_littoralis_Contig32_125_1) or (P_littoralis_Contig130_110_6) or (P_littoralis_Contig50_60_2) | -
UTP:alpha-D-glucose-1-phosphate uridylyltransferase | UTP + α-D-glucopyranose 1-phosphate + H+ <-> UDP-α-D-glucose + diphosphate | cytosol | - | (P_littoralis_Contig33_163_1) or (P_littoralis_Contig9_152_3) or (P_littoralis_Contig230_73_1) or (P_littoralis_Contig161_61_1) or (P_littoralis_Contig351_3_2) or (P_littoralis_Contig23_128_1) or (P_littoralis_Contig67_52_9) | -

Genes: P_littoralis_Contig1140_12_1, P_littoralis_Contig22_52_2, P_littoralis_Contig593_1_1, P_littoralis_Contig363_19_3, P_littoralis_Contig406_5_11, P_littoralis_Contig347_32_1, P_littoralis_Contig310_77_4, P_littoralis_Contig485_51_3, P_littoralis_Contig479_67_1, P_littoralis_Contig194_27_1, P_littoralis_Contig916_20_4, P_littoralis_Contig124_61_2, P_littoralis_Contig459_12_1, P_littoralis_Contig459_13_1, P_littoralis_Contig231_53_1, P_littoralis_Contig802_5_1, P_littoralis_Contig206_14_2, P_littoralis_Contig130_27_1, P_littoralis_Contig802_10_1, P_littoralis_Contig459_2_1, P_littoralis_Contig108_80_1, P_littoralis_Contig459_14_1, P_littoralis_Contig802_8_1, P_littoralis_Contig802_6_1, P_littoralis_Contig33_163_1, P_littoralis_Contig9_152_3, P_littoralis_Contig230_73_1, P_littoralis_Contig161_61_1, P_littoralis_Contig351_3_2, P_littoralis_Contig23_128_1, P_littoralis_Contig67_52_9, P_littoralis_Contig32_125_1, P_littoralis_Contig130_110_6, P_littoralis_Contig50_60_2, P_littoralis_Contig79_61_1